Sucrose metabolism in Anoxybacillus mongoliensis

Class: Glycan biosynthesis. Proteins placed by automatic annotation (unreviewed entries).

Other members. Genes: HNR43_001241 (A0A7W8JGG9)
